Organism: Hansschlegelia beijingensis. Proteins placed by automatic annotation (unreviewed entries).

Other members. Genes: acpP (GGR24_003147, A0A7W6D0H9)

Pathway: KDO(2)-lipid A biosynthesis (glycolipid biosynthesis) in Hansschlegelia beijingensis.
